Pantothenate and CoA biosynthesis - Afipia carboxidovorans OM4
KEGG pathway oco00770
Organism: Afipia carboxidovorans OM4 (Prokaryotes > Bacteria > Alphaproteobacteria > Afipia)
Projected from a reference pathway through KEGG orthologs, so not all of it need apply to this organism.
Class: Metabolism > Metabolism of cofactors and vitamins

## Coenzyme A biosynthesis, pantothenate => CoA (module M00120, complete in this genome)
1. Pantothenate => D-4'-Phosphopantothenate. ATP + Pantothenate <=> ADP + D-4'-Phosphopantothenate (R03018, EC 2.7.1.33). Catalysed by type I pantothenate kinase: coaA (OCA4_c01300).
2. D-4'-Phosphopantothenate => (R)-4'-Phosphopantothenoyl-L-cysteine. CTP + D-4'-Phosphopantothenate + L-Cysteine <=> CMP + Diphosphate + (R)-4'-Phosphopantothenoyl-L-cysteine (R04231, EC 6.3.2.5). Catalysed by phosphopantothenoylcysteine decarboxylase / phosphopantothenate---cysteine ligase: coaBC (OCA4_c00450).
3. (R)-4'-Phosphopantothenoyl-L-cysteine => Pantetheine 4'-phosphate. (R)-4'-Phosphopantothenoyl-L-cysteine <=> Pantetheine 4'-phosphate + CO2 (R03269, EC 4.1.1.36). Catalysed by phosphopantothenoylcysteine decarboxylase / phosphopantothenate---cysteine ligase: coaBC.
4. Pantetheine 4'-phosphate <=> Dephospho-CoA. ATP + Pantetheine 4'-phosphate <=> Diphosphate + Dephospho-CoA (R03035, EC 2.7.7.3). Catalysed by pantetheine-phosphate adenylyltransferase: coaD (OCA4_c17990).
5. Dephospho-CoA => CoA. ATP + Dephospho-CoA <=> ADP + CoA (R00130, EC 2.7.1.24). Catalysed by dephospho-CoA kinase: coaE (OCA4_c01440).

## Pantothenate biosynthesis, valine/L-aspartate => pantothenate (module M00119, partly present)
1. L-Valine <=> 3-Methyl-2-oxobutanoic acid. L-Valine + 2-Oxoglutarate <=> 3-Methyl-2-oxobutanoic acid + L-Glutamate (R01214, EC 2.6.1.42). Catalysed by branched-chain amino acid aminotransferase: ilvE (OCA4_c09050), OCA4_c27490.
2. 3-Methyl-2-oxobutanoic acid => 2-Dehydropantoate. 5,10-Methylenetetrahydrofolate + 3-Methyl-2-oxobutanoic acid + H2O <=> Tetrahydrofolate + 2-Dehydropantoate (R01226, EC 2.1.2.11). Catalysed by 3-methyl-2-oxobutanoate hydroxymethyltransferase: panB (OCA4_c16580).
3. 2-Dehydropantoate <=> (R)-Pantoate. (R)-Pantoate + NADP+ <=> 2-Dehydropantoate + NADPH + H+ (R02472, EC 1.1.1.169). Catalysed by 2-dehydropantoate 2-reductase: OCA4_c10140, OCA4_c15020, panE (OCA4_c29100).
4. New starting compound: L-Aspartate => beta-Alanine. Reaction R00489. No gene is listed for this step.
5. (R)-Pantoate + beta-Alanine => Pantothenate. ATP + (R)-Pantoate + beta-Alanine <=> AMP + Diphosphate + Pantothenate (R02473, EC 6.3.2.1). Catalysed by pantoate--beta-alanine ligase: panC (OCA4_c22480).

## Further reactions
- 3-Aminopropanal => beta-Alanine. 3-Aminopropanal + NAD+ + H2O <=> beta-Alanine + NADH + H+ (R00904, EC 1.2.1.3). Catalysed by aldehyde dehydrogenase (NAD+): dhaS (OCA4_c28660).
- Pantetheine 4'-phosphate <=> Dephospho-CoA. Dephospho-CoA + H2O <=> Pantetheine 4'-phosphate + AMP (R03036, EC 3.6.1.9). Catalysed by nucleoside triphosphate diphosphatase: mazG (OCA4_c19250).
- CoA + Apo-[acyl-carrier protein] => Acyl-carrier protein + Adenosine 3',5'-bisphosphate. CoA + Apo-[acyl-carrier protein] <=> Adenosine 3',5'-bisphosphate + Acyl-carrier protein (R01625, EC 2.7.8.7). Catalysed by holo-[acyl-carrier protein] synthase: acpS (OCA4_c21760).
- Pyruvate => (S)-2-Acetolactate. (S)-2-Acetolactate + CO2 <=> 2 Pyruvate (R00226, EC 2.2.1.6). Catalysed by acetolactate synthase I/II/III large subunit: ilvI (OCA4_c26830); acetolactate synthase I/III small subunit: ilvH (OCA4_c26820).
- (S)-2-Acetolactate => (R)-2,3-Dihydroxy-3-methylbutanoate. (R)-2,3-Dihydroxy-3-methylbutanoate + NADP+ <=> (S)-2-Acetolactate + NADPH + H+ (R04439, EC 1.1.1.86). Catalysed by ketol-acid reductoisomerase: ilvC (OCA4_c26810).
- (R)-2,3-Dihydroxy-3-methylbutanoate => 3-Methyl-2-oxobutanoic acid. (R)-2,3-Dihydroxy-3-methylbutanoate <=> 3-Methyl-2-oxobutanoic acid + H2O (R04441, EC 4.2.1.9). Catalysed by dihydroxy-acid dehydratase: ilvD1 (OCA4_c00710), ilvD2 (OCA4_c17540), ilvD3 (OCA4_c19520).
- 3-Ureidopropionate => beta-Alanine. 3-Ureidopropionate + H2O <=> beta-Alanine + CO2 + Ammonia (R00905, EC 3.5.1.6). Catalysed by beta-ureidopropionase / N-carbamoyl-L-amino-acid hydrolase: amaB (OCA4_c13690).
- Pantetheine => Pantetheine 4'-phosphate. ATP + Pantetheine <=> ADP + Pantetheine 4'-phosphate (R02971, EC 2.7.1.33). Catalysed by type I pantothenate kinase: coaA.
- N-((R)-Pantothenoyl)-L-cysteine => (R)-4'-Phosphopantothenoyl-L-cysteine. ATP + N-((R)-Pantothenoyl)-L-cysteine <=> ADP + (R)-4'-Phosphopantothenoyl-L-cysteine (R04391, EC 2.7.1.33). Catalysed by type I pantothenate kinase: coaA.

## Modules complete in this genome
- Valine/isoleucine biosynthesis, pyruvate => valine / 2-oxobutanoate => isoleucine (M00019)
- Coenzyme A biosynthesis, pantothenate => CoA (M00120)
